A KEGG organism pathway
Organism: Croceibacter atlanticus (Prokaryotes > Bacteria > Bacteroidota > Croceibacter)
Derived from the reference map by orthology, which does not show that the pathway is active here.

Genes:
CA2559_10768: putative oxidoreductase [K04708; EC 1.1.1.102]
CA2559_10538: hypothetical protein [K01372; EC 3.4.22.40]
CA2559_03915: histidine ammonia-lyase [K01745; EC 4.3.1.3]
CA2559_11158: histidine ammonia-lyase [K01745; EC 4.3.1.3]

The pathway described above: Cornified envelope formation - Croceibacter atlanticus
KEGG pathway cat04382
Class: Organismal Systems > Development and regeneration
